Organism: Geitlerinema PCC 7407, genome GCF_000317045.1 (Cyanobacteriota); 7 of 9 orthologous groups of one pathway present.

- FolE, GTP cyclohydrolase I (COG0302; EC 3.5.4.16): GEI7407_RS07940 (WP_015171626.1, 223 aa)
- NIF3, GTP cyclohydrolase II (COG0327; EC 3.5.4.16): GEI7407_RS03705 (WP_015170787.1, 268 aa)
- FolB, Dihydroneopterin aldolase (COG1539; EC 4.1.2.25): GEI7407_RS08340 (WP_015171706.1, 125 aa)
- FolK, 7,8-dihydro-6-hydroxymethylpterin-pyrophosphokinase (COG0801; EC 2.7.6.3): GEI7407_RS17095 (WP_015173464.1, 158 aa)
- FolP, Dihydropteroate synthase (COG0294; EC 2.5.1.15): GEI7407_RS14520 (WP_015172954.1, 294 aa), GEI7407_RS16700 (WP_015173382.1, 127 aa)
- FolC, Folylpolyglutamate synthase/Dihydrofolate synthase (COG0285; EC 6.3.2.12;EC 6.3.2.17): GEI7407_RS14555 (WP_015172961.1, 438 aa)
- FolA, Dihydrofolate reductase (COG0262; EC 1.5.1.3): GEI7407_RS09555 (WP_015171944.1, 171 aa), GEI7407_RS10845 (WP_015172206.1, 191 aa)
Not found in this genome: FolE2 (COG1469), PhoA (COG1785)

Pathway or system: Folate biosynthesis.
